Pentose phosphate pathway in Bifidobacterium longum ERR2221141
Subsystem of AGORA2 Bifidobacterium longum ERR2221141, a genome-scale metabolic model of Bifidobacterium longum ERR2221141, version 2.01. It holds 19 reactions and 17 genes.

reaction | equation | compartment | EC | gene rule | PMID
Deoxyribokinase | ATP + 2-deoxy-D-ribose => 2-deoxy-D-ribose 5-phosphate(2-) + ADP + H+ | cytosol | 2.7.1.15 | ERR2221141.contigs.RAST.CDS.783 or ERR2221141.contigs.RAST.CDS.395 or ERR2221141.contigs.RAST.CDS.1673 | -
Sedoheptulose 1,7-bisphosphate D-glyceraldehyde-3-phosphate-lyase | Sedoheptulose 1,7-bisphosphate <=> Dihydroxyacetone phosphate + D-Erythrose 4-phosphate | cytosol | 4.1.2.13 | ERR2221141.contigs.RAST.CDS.1455 | -
Transaldolase | Glyceraldehyde 3-phosphate + Sedoheptulose 7-phosphate <=> D-Erythrose 4-phosphate + D-Fructose 6-phosphate | cytosol | 2.2.1.2 | ERR2221141.contigs.RAST.CDS.157 | -
Transketolase | D-Erythrose 4-phosphate + D-xylulose 5-phosphate(2-) <=> D-Fructose 6-phosphate + Glyceraldehyde 3-phosphate | cytosol | 2.2.1.1 | ERR2221141.contigs.RAST.CDS.158 | -
Transketolase | alpha-D-Ribose 5-phosphate + D-xylulose 5-phosphate(2-) <=> Glyceraldehyde 3-phosphate + Sedoheptulose 7-phosphate | cytosol | 2.2.1.1 | ERR2221141.contigs.RAST.CDS.158 | -
beta-D-Glucose-6-phosphateNADP+ 1-oxoreductase | beta-D-glucose 6-phosphate + NADP+ <=> 6-phospho-D-glucono-1,5-lactone + H+ + NADPH | cytosol | 1.1.1.49 | ERR2221141.contigs.RAST.CDS.1554 | -
6-Phosphogluconolactonase | 6-phospho-D-glucono-1,5-lactone + H2O => 6-Phospho-D-gluconate + H+ | cytosol | 3.1.1.31 | ERR2221141.contigs.RAST.CDS.1552 | -
Phosphogluconate Dehydrogenase | 6-Phospho-D-gluconate + NADP+ => CO2 + NADPH + D-ribulose 5-phosphate(2-) | cytosol | 1.1.1.351, 1.1.1.44 | ERR2221141.contigs.RAST.CDS.1551 | -
Ribulose 5-Phosphate 3-Epimerase | D-ribulose 5-phosphate(2-) <=> D-xylulose 5-phosphate(2-) | cytosol | 5.1.3.1 | ERR2221141.contigs.RAST.CDS.1051 | -
D-Xylulose 5-phosphate D-glyceraldehyde-3-phosphate-lyase | phosphate + D-xylulose 5-phosphate(2-) => Acetyl phosphate + Glyceraldehyde 3-phosphate + H2O | cytosol | 4.1.2.22 | ERR2221141.contigs.RAST.CDS.1305 | -
Ribose-5-Phosphate Isomerase | alpha-D-Ribose 5-phosphate <=> D-ribulose 5-phosphate(2-) | cytosol | 5.3.1.6 | ERR2221141.contigs.RAST.CDS.311 | -
phosphogluconate dehydrogenase, NAD-dependent | 6-Phospho-D-gluconate + NAD+ => CO2 + NADH + D-ribulose 5-phosphate(2-) | cytosol | - | ERR2221141.contigs.RAST.CDS.1551 | -
glucose 6-phosphate dehydrogenase | D-Glucose 6-phosphate + NADP+ => 6-phospho-D-glucono-1,5-lactone + H+ + NADPH | cytosol | - | ERR2221141.contigs.RAST.CDS.1554 | -
gluconokinase | ATP + D-gluconate => 6-Phospho-D-gluconate + ADP + H+ | cytosol | 2.7.1.12 | ERR2221141.contigs.RAST.CDS.1392 | -
Ribokinase | ATP + D-ribose => ADP + H+ + alpha-D-Ribose 5-phosphate | cytosol | 2.7.1.15 | ERR2221141.contigs.RAST.CDS.783 or ERR2221141.contigs.RAST.CDS.1673 or ERR2221141.contigs.RAST.CDS.395 | -
Phosphoribosylpyrophosphate Synthetase | ATP + alpha-D-Ribose 5-phosphate <=> AMP + H+ + 5-Phospho-alpha-D-ribose 1-diphosphate | cytosol | 2.7.6.1 | ERR2221141.contigs.RAST.CDS.1578 or ERR2221141.contigs.RAST.CDS.527 | -
D-Ribulokinase | ATP + D-ribulose => ADP + H+ + D-ribulose 5-phosphate(2-) | cytosol | 2.7.1.47 | ERR2221141.contigs.RAST.CDS.1733 | -
L-ribulokinase (L-ribulose) | ATP + L-Ribulose => ADP + H+ + L-Ribulose 5-phosphate | cytosol | 2.7.1.16 | ERR2221141.contigs.RAST.CDS.1733 | -
Xylulokinase | ATP + D-xylulose => ADP + H+ + D-xylulose 5-phosphate(2-) | cytosol | 2.7.1.17 | ERR2221141.contigs.RAST.CDS.701 | -